Pathway: Glutathione metabolism - Janibacter sp. YB324
KEGG pathway jay00480
Organism: Janibacter sp. YB324 (Prokaryotes > Bacteria > Actinomycetota > Janibacter)
Genes are placed on KEGG's reference pathway by orthology. The organism may not use every step.
Only part of this genome's gene assignments is listed here.
Class: Metabolism > Metabolism of other amino acids

[Reactions]
L-Glutamate => gamma-L-Glutamyl-L-cysteine. ATP + L-Glutamate + L-Cysteine <=> ADP + Orthophosphate + gamma-L-Glutamyl-L-cysteine (R00894, EC 6.3.2.2). Catalysed by glutamate---cysteine ligase / carboxylate-amine ligase: H7A72_03045.
5-Oxoproline => L-Glutamate. ATP + 5-Oxoproline + 2 H2O <=> ADP + Orthophosphate + L-Glutamate (R00251, EC 3.5.2.9). Catalysed by 5-oxoprolinase (ATP-hydrolysing) subunit A: H7A72_07600.
NADPH + Glutathione disulfide => NADP+ + Glutathione. 2 Glutathione + NADP+ <=> Glutathione disulfide + NADPH + H+ (R00115, EC 1.8.1.7). Catalysed by glutathione reductase (NADPH): H7A72_14030.
Glutathione => Glutathione disulfide. Hydrogen peroxide + 2 Glutathione <=> Glutathione disulfide + 2 H2O (R00274, EC 1.11.1.9). Catalysed by glutathione peroxidase: H7A72_16110.
Glutathione => Cys-Gly + L-Glutamate. Glutathione + H2O <=> Cys-Gly + L-Glutamate (R00494, EC 3.4.19.13). Catalysed by gamma-glutamyltranspeptidase / glutathione hydrolase: ggt (H7A72_10000).
Cys-Gly => Glycine + L-Cysteine. Cys-Gly + H2O <=> L-Cysteine + Glycine (R00899, EC 3.4.11.1, 3.4.11.2). Catalysed by leucyl aminopeptidase: H7A72_06525; aminopeptidase N: pepN (H7A72_10525).
Glutathione + L-Amino acid => (5-L-Glutamyl)-L-amino acid + Cys-Gly. Glutathione + L-Amino acid <=> Cys-Gly + (5-L-Glutamyl)-L-amino acid (R01262, EC 2.3.2.2). Catalysed by gamma-glutamyltranspeptidase / glutathione hydrolase: ggt.
R-S-Glutathione => R-S-Cysteinylglycine + L-Glutamate. R-S-Glutathione + H2O <=> R-S-Cysteinylglycine + L-Glutamate (R03916, EC 2.3.2.2). Catalysed by gamma-glutamyltranspeptidase / glutathione hydrolase: ggt.
R-S-Cysteinylglycine => S-Substituted L-cysteine + Glycine. R-S-Cysteinylglycine + H2O <=> S-Substituted L-cysteine + Glycine (R04951, EC 3.4.11.1, 3.4.11.2). Catalysed by leucyl aminopeptidase: H7A72_06525; aminopeptidase N: pepN.
NADP+ => NADPH. Isocitrate + NADP+ <=> 2-Oxoglutarate + CO2 + NADPH + H+ (R00267, EC 1.1.1.42). Catalysed by isocitrate dehydrogenase: H7A72_11885.
NADP+ => NADPH. 6-Phospho-D-gluconate + NADP+ <=> D-Ribulose 5-phosphate + CO2 + NADPH + H+ (R01528, EC 1.1.1.44). Catalysed by 6-phosphogluconate dehydrogenase: gnd (H7A72_00015).
NADP+ => NADPH. beta-D-Glucose 6-phosphate + NADP+ <=> D-Glucono-1,5-lactone 6-phosphate + NADPH + H+ (R02736, EC 1.1.1.363, 1.1.1.49). Catalysed by glucose-6-phosphate 1-dehydrogenase: zwf (H7A72_07540), H7A72_08425.
